One subsystem of 2518605.3 (emmamglass/ProbioticsAndWomensHealth), a genome-scale metabolic model of Segatella hominis: 8 reactions and 10 genes.
The model file names no subsystems; reactions are grouped by the subsystem or pathway that their identifiers have in BiGG, VMH, KEGG or MetaCyc, so a group may be only a fragment of its pathway.
Gene identifiers with a prefix, such as mae:Maeo_1286, appear to be sequence matches in KEGG and can belong to other species.

reaction | equation | compartment | EC | gene rule | PMID
carbon-monoxide,water:ferredoxin oxidoreductase | Reducedferredoxin + CO2 + 3 H+ <-> CO + Oxidizedferredoxin + H2O | cytosol | 1.2.7.4 | mae:Maeo_1286 | -
5,10-methylenetetrahydromethanopterin:glycine hydroxymethyltransferase | H4MPT + L-Serine <-> 5,10-Methylenetetrahydromethanopterin + H2O + Glycine | cytosol | 2.1.2.-, 2.1.2.1 | poc:NCTC13071_01492 or fnc:HMPREF0946_01282 or aji:C0Z10_10315 | -
Fructose-Bisphosphate Aldolase, Putative | Glycerone-phosphate + Glyceraldehyde3-phosphate <-> D-fructose-1,6-bisphosphate | cytosol | 4.1.2.13 | pfus:ADJ77_04515 | -
Phosphofructokinase | D-fructose-6-phosphate + ATP <-> D-fructose-1,6-bisphosphate + ADP + H+ | cytosol | 2.7.1.11 | pfus:ADJ77_11135 | -
Fructose-1,6-Bisphosphatase, Putative / D-Fructose-1,6-Bisphosphate 1-Phosphohydrolase, Putative / Fbpase, Putative | H2O + D-fructose-1,6-bisphosphate <-> Phosphate + D-fructose-6-phosphate | cytosol | 3.1.3.11 | poc:NCTC13071_01588 | -
Hydrogen:Coenzyme F420 Oxidoreductase | Coenzyme F420 + H+ + H2 <-> Reduced coenzyme F420 | cytosol | 1.12.98.1 | ffo:FFONT_0644 | -
rxn07849 | Formylmethanofuran + H2O <-> Methanofuran + Formate | cytosol | 1.2.99.5 | afg:AFULGI_00004370 | -
Formate dehydrogenase (NADP+) | Formate + NADP -> NADPH + CO2 | cytosol | 1.17.1.10, 1.2.1.43 | psel:GM415_12865 | -

Genes: pfus:ADJ77_11135, mae:Maeo_1286, poc:NCTC13071_01492, fnc:HMPREF0946_01282, aji:C0Z10_10315, psel:GM415_12865, pfus:ADJ77_04515, ffo:FFONT_0644, afg:AFULGI_00004370, poc:NCTC13071_01588

Subsystem: Methane metabolism